Organism: Tripterygium wilfordii
Source: MapMan bin assignment (PLAZA 5.0)

Genes assigned to this bin (2):
- TWI73G0711
- TWI81G0481

MapMan bin: Protein homeostasis > protein quality control > ER Quality Control (ERQC) machinery > calnexin/calreticulin chaperone system > alpha-1,2 exomannosidase (MNL)
Identifier: 19.1.1.1.4
Parent bin: Protein homeostasis > protein quality control > ER Quality Control (ERQC) machinery > calnexin/calreticulin chaperone system
